AMP biosynthesis via de novo pathway in Brevundimonas variabilis

Class: Purine metabolism. Proteins placed by automatic annotation (unreviewed entries).

Sub-pathway: AMP from IMP
Step 1 of 2: adenylosuccinate synthase (EC 6.3.4.4). Genes: purA (GGR13_002506, A0A7W9CK13)
  IMP + L-aspartate + GTP = N(6)-(1,2-dicarboxyethyl)-AMP + GDP + phosphate + 2 H(+) [RHEA:15753]
Step 2 of 2: adenylosuccinate lyase (EC 4.3.2.2). Genes: GGR13_002563 (A0A7W9CK04)
  (2S)-2-[5-amino-1-(5-phospho-beta-D-ribosyl)imidazole-4-carboxamido]succinate = 5-amino-1-(5-phospho-beta-D-ribosyl)imidazole-4-carboxamide + fumarate [RHEA:23920]
  N(6)-(1,2-dicarboxyethyl)-AMP = fumarate + AMP [RHEA:16853]
